Organism: Thomasclavelia ramosa FDAARGOS 1105, genome GCF_016728785.1 (Erysipelotrichia); 32 of 33 orthologous groups of one pathway present.

- RplA, Ribosomal protein L1 (COG0081): I6I62_RS15295 (WP_008792707.1, 228 aa)
- RplB, Ribosomal protein L2 (COG0090): I6I62_RS15440 (WP_003536814.1, 277 aa)
- RplC, Ribosomal protein L3 (COG0087): I6I62_RS15425 (WP_003536808.1, 242 aa)
- RplD, Ribosomal protein L4 (COG0088): I6I62_RS15430 (WP_003536810.1, 207 aa)
- RplE, Ribosomal protein L5 (COG0094): I6I62_RS15485 (WP_008793116.1, 179 aa)
- RplF, Ribosomal protein L6P/L9E (COG0097): I6I62_RS15500 (WP_003536836.1, 181 aa)
- RplI, Ribosomal protein L9 (COG0359): I6I62_RS12035 (WP_003535008.1, 148 aa)
- RplJ, Ribosomal protein L10 (COG0244): I6I62_RS15300 (WP_003539641.1, 199 aa)
- RplK, Ribosomal protein L11 (COG0080): I6I62_RS15290 (WP_003539639.1, 137 aa)
- RplL, Ribosomal protein L7/L12 (COG0222): I6I62_RS15305 (WP_003539642.1, 123 aa)
- RplM, Ribosomal protein L13 (COG0102): I6I62_RS16490 (WP_003537152.1, 145 aa)
- RplN, Ribosomal protein L14 (COG0093): I6I62_RS15475 (WP_003536822.1, 122 aa)
- RplO, Ribosomal protein L15 (COG0200): I6I62_RS15520 (WP_003536843.1, 146 aa)
- RplP, Ribosomal protein L16/L10AE (COG0197): I6I62_RS15460 (WP_003536819.1, 136 aa)
- RplQ, Ribosomal protein L17 (COG0203): I6I62_RS15565 (WP_003536858.1, 120 aa)
- RplR, Ribosomal protein L18 (COG0256): I6I62_RS15505 (WP_003536837.1, 118 aa)
- RplS, Ribosomal protein L19 (COG0335): I6I62_RS05830 (WP_003538222.1, 116 aa)
- RplT, Ribosomal protein L20 (COG0292): I6I62_RS09895 (WP_003538541.1, 119 aa)
- RplU, Ribosomal protein L21 (COG0261): I6I62_RS03335 (WP_003536708.1, 114 aa)
- RplV, Ribosomal protein L22 (COG0091): I6I62_RS15450 (WP_003536817.1, 110 aa)
- RplW, Ribosomal protein L23 (COG0089): I6I62_RS15435 (WP_003536811.1, 96 aa)
- RplX, Ribosomal protein L24 (COG0198): I6I62_RS15480 (WP_201899965.1, 111 aa)
- RpmA, Ribosomal protein L27 (COG0211): I6I62_RS03345 (WP_008791486.1, 94 aa)
- RpmB, Ribosomal protein L28 (COG0227): I6I62_RS03425 (WP_003536741.1, 61 aa)
- RpmC, Ribosomal protein L29 (COG0255): I6I62_RS15465 (WP_003536820.1, 64 aa)
- RpmD, Ribosomal protein L30/L7E (COG1841): I6I62_RS15515 (WP_003536841.1, 60 aa)
- RpmE, Ribosomal protein L31 (COG0254): I6I62_RS11785 (WP_003534909.1, 67 aa)
- RpmF, Ribosomal protein L32 (COG0333): I6I62_RS08500 (WP_003534533.1, 55 aa)
- RpmG, Ribosomal protein L33 (COG0267): I6I62_RS05620 (WP_008791745.1, 49 aa), I6I62_RS16015 (WP_009009294.1, 49 aa)
- RpmH, Ribosomal protein L34 (COG0230): I6I62_RS13675 (WP_003535525.1, 44 aa)
- RpmI, Ribosomal protein L35 (COG0291): I6I62_RS09900 (WP_003538543.1, 64 aa)
- RpmJ, Ribosomal protein L36 (COG0257): I6I62_RS15545 (WP_008793112.1, 37 aa)
Not found in this genome: RplY (COG1825)

Pathway or system: Ribosome 50S subunit.
